9823 (GEMsforTrophicLevels): Pentose and glucuronate interconversions
Organism: Sus scrofa
16 reactions and 11 genes.

reaction | equation | compartment | EC | gene rule | PMID
HMR_4592 | D-xylose + H+ + NADPH <-> NADP+ + xylitol | cytosol | 1.1.1.21 | AKR1B1 | -
HMR_4591 | NAD+ + xylitol -> H+ + L-xylulose + NADH | cytosol | 1.1.1.15 | PECR | 13373783
HMR_4590 | H+ + L-xylulose + NADPH -> NADP+ + xylitol | cytosol | 1.1.1.10 | DCXR | 28341, 4397414, 6821187
HMR_4593 | NAD+ + xylitol -> D-xylulose + H+ + NADH | cytosol | 1.1.1.9 | SORD | -
HMR_4595 | ADP + D-xylulose-5-phosphate + H+ <-> ATP + D-xylulose | cytosol | 2.7.1.17 | XYLB | -
HMR_8342 | H+ + L-xylulose + NADH <-> L-arabitol + NAD+ | cytosol | - | - | -
HMR_8353 | 3-dehydro-L-gulonate + H+ <-> CO2 + L-xylulose | cytosol | - | - | -
HMR_4594 | D-xylose + NADP+ -> D-xylonolactone + H+ + NADPH | cytosol | 1.1.1.179 | DHDH | -
HMR_8341 | H+ + L-arabinose + NADPH -> L-arabitol + NADP+ | cytosol | 1.1.1.21, 1.1.1.2 | AKR1A1 or AKR1B1 | -
HMR_8344 | glucuronate + H+ + NADPH <-> L-gulonate + NADP+ | endoplasmic reticulum | - | AKR1A1 | -
HMR_8352 | 3-dehydro-L-gulonate + H+ + NADH <-> L-gulonate + NAD+ | cytosol | - | CRYL1 | -
HMR_6537 | glucuronate + H+ + NADPH <-> L-gulonate + NADP+ | cytosol | 1.1.1.2 | AKR1A1 | 1748675
HMR_8726 | ATP + D-ribulose -> ADP + H+ + ribulose-5-phosphate | cytosol | - | RBKS | -
HMR_8727 | H2O + UDP-glucuronate -> D-glucuronate 1-phosphate + 2 H+ + UMP | cytosol | 2.4.1.117 | ALG5 | -
HMR_8728 | D-glucuronate 1-phosphate + H2O -> glucuronate + Pi | cytosol | - | - | -
HMR_8729 | H2O + UDP-glucuronate -> glucuronate + H+ + UDP | cytosol | 4.1.1.35 | UXS1 | -

Genes: DCXR, PECR, AKR1B1, SORD, DHDH, XYLB, AKR1A1, CRYL1, RBKS, ALG5, UXS1